D-alanine biosynthesis in Agromyces protaetiae

Class: Amino-acid biosynthesis. Proteins placed by automatic annotation (unreviewed entries).

Sub-pathway: D-alanine from L-alanine
Step 1 of 1: alanine racemase (EC 5.1.1.1). Genes: alr (ET445_07360, A0A4P6FBP9)
  L-alanine = D-alanine [RHEA:20249]
